Propanoate degradation in Vibrio albus

Class: Organic acid metabolism. Proteins placed by automatic annotation (unreviewed entries).

Member: aconitate hydratase (EC 4.2.1.3); 2-methylisocitrate dehydratase (EC 4.2.1.99). Genes: DI392_14825 (A0A2U3B7L1), acnB (DI392_05365, A0A2U3BCN0)
  citrate = D-threo-isocitrate [RHEA:10336]
  (2S,3R)-3-hydroxybutane-1,2,3-tricarboxylate = 2-methyl-cis-aconitate + H2O [RHEA:17941]
